Organism: Chlamydomonas reinhardtii
Source: MapMan bin assignment (MapMan 3, JGI v5.5)

Abscisic acid (1):
CHLRE_13g580750v5

MapMan bin: protein > degradation > ubiquitin > E3 > RING;hormone metabolism
Parent bin: protein > degradation > ubiquitin > E3
Child terms with annotated genes: protein > degradation > ubiquitin > E3 > RING;hormone metabolism > abscisic acid (1)
